Organism: Toxocara canis. Proteins placed by automatic annotation (unreviewed entries).

Sub-pathway: acetoacetate and fumarate from L-phenylalanine
Step 2 of 6: tyrosine transaminase (EC 2.6.1.5); aromatic-amino-acid transaminase (EC 2.6.1.57). Genes: Tat (Tcan_03330, A0A0B2VXQ4), A0A183TYB1
  L-tyrosine + 2-oxoglutarate = 3-(4-hydroxyphenyl)pyruvate + L-glutamate [RHEA:15093]
Step 4 of 6: homogentisate 1,2-dioxygenase (EC 1.13.11.5). Genes: hgo-1 (Tcan_11362, A0A0B2VQJ9), A0A183UGA3
  homogentisate + O2 = 4-maleylacetoacetate + H(+) [RHEA:15449]
Step 5 of 6: maleylacetoacetate isomerase (EC 5.2.1.2). Genes: Gstz1 (Tcan_15107, A0A0B2VZY8), A0A183VCL1
  4-maleylacetoacetate = 4-fumarylacetoacetate [RHEA:14817]
Step 6 of 6: fumarylacetoacetase (EC 3.7.1.2). Genes: FAH (Tcan_02212, A0A0B2UQR7), FAH (Tcan_15576, A0A0B2VBN8), Fah (Tcan_15582, A0A0B2VBP3), A0A183UF79
  4-fumarylacetoacetate + H2O = acetoacetate + fumarate + H(+) [RHEA:10244]

Pathway: L-phenylalanine degradation (amino-acid degradation) in Toxocara canis.
